Lipid metabolism > phytosterol biosynthesis > phytosterol C4-demethylation complex
Zea mays, MapMan bin assignment (PLAZA 5.0)

Identifier: 5.5.2
Parent bin: Lipid metabolism > phytosterol biosynthesis
Child terms with annotated genes: Lipid metabolism > phytosterol biosynthesis > phytosterol C4-demethylation complex > methylsterol monooxygenase component SMO1 (3); Lipid metabolism > phytosterol biosynthesis > phytosterol C4-demethylation complex > methylsterol monooxygenase component SMO2 (2); Lipid metabolism > phytosterol biosynthesis > phytosterol C4-demethylation complex > 3-beta hydroxysteroid dehydrogenase component CSD (3); Lipid metabolism > phytosterol biosynthesis > phytosterol C4-demethylation complex > sterone ketoreductase component SKR (5); Lipid metabolism > phytosterol biosynthesis > phytosterol C4-demethylation complex > scaffold protein component ERG28 (8)

Lipid metabolism > phytosterol biosynthesis > phytosterol C4-demethylation complex > methylsterol monooxygenase component SMO1 (3):
- LOC100285879 (uncharacterized LOC100285879)
- LOC100282314 (uncharacterized LOC100282314)
- LOC100217119 (uncharacterized LOC100217119)

Lipid metabolism > phytosterol biosynthesis > phytosterol C4-demethylation complex > methylsterol monooxygenase component SMO2 (2):
LOC542766, LOC100281761

Lipid metabolism > phytosterol biosynthesis > phytosterol C4-demethylation complex > 3-beta hydroxysteroid dehydrogenase component CSD (3):
LOC100283692, LOC100383338, LOC103644709

Lipid metabolism > phytosterol biosynthesis > phytosterol C4-demethylation complex > sterone ketoreductase component SKR (5):
- LOC100285462 (versicolorin reductase)
- Zm00001eb300950
- LOC100285342 (uncharacterized LOC100285342)
- Zm00001eb192490
- LOC100284513 (estradiol 17-beta-dehydrogenase 8)

Lipid metabolism > phytosterol biosynthesis > phytosterol C4-demethylation complex > scaffold protein component ERG28 (8):
LOC100284174 LOC100284209 LOC100285327 LOC100285810 LOC103648213 LOC103650041 LOC103651911 LOC103651914
